Lipid metabolism > lipid droplet-associated activities > dehydrogenase (STEROLEOSIN/SLO/HSD)
Ananas comosus, MapMan bin assignment (PLAZA 5.0)

Identifier: 5.9.4
Parent bin: Lipid metabolism > lipid droplet-associated activities

Genes assigned to this bin (3):
- LOC109723071 (11-beta-hydroxysteroid dehydrogenase 1B-like)
- LOC109711052 (11-beta-hydroxysteroid dehydrogenase-like 5)
- LOC109726739 (11-beta-hydroxysteroid dehydrogenase 1B-like)
